# Protein biosynthesis > ribosome biogenesis > large ribosomal subunit (LSU) > LSU processome > pre-60S ribosomal subunit nuclear assembly > assembly factor (RPF1)

Organism: Daucus carota
Source: MapMan bin assignment (PLAZA 5.0)

Genes assigned to this bin (1):
- DCAR_024001

Identifier: 17.1.2.2.1.4
Parent bin: Protein biosynthesis > ribosome biogenesis > large ribosomal subunit (LSU) > LSU processome > pre-60S ribosomal subunit nuclear assembly
